Glycine, serine and threonine metabolism - Leishmania panamensis
KEGG pathway lpan00260
Organism: Leishmania panamensis (Eukaryotes > Protists > Euglenozoa > Kinetoplasts)
Genes are placed on KEGG's reference pathway by orthology. The organism may not use every step.
Only part of this genome's gene assignments is listed here.
Class: Metabolism > Amino acid metabolism

Glycine cleavage system (module M00621, complete in this genome)
1. Glycine + Lipoylprotein <=> [Protein]-S8-aminomethyldihydrolipoyllysine + CO2 (R03425, EC 1.4.4.2). Catalysed by glycine cleavage system P protein (glycine dehydrogenase): GCVP (LPMP_260050).
2. [Protein]-S8-aminomethyldihydrolipoyllysine + Tetrahydrofolate <=> Dihydrolipoylprotein + 5,10-Methylenetetrahydrofolate + Ammonia (R04125, EC 2.1.2.10). Catalysed by glycine cleavage system T protein (aminomethyltransferase): GCVT1 (LPMP_353910).
3. Dihydrolipoylprotein => Lipoylprotein. Dihydrolipoylprotein + NAD+ <=> Lipoylprotein + NADH + H+ (R03815, EC 1.8.1.4). Catalysed by dihydrolipoyl dehydrogenase: GCVL-1 (LPMP_291840), LPMP_312470, LPMP_312480, GCVL-2 (LPMP_323490).
4. From the substrate of step 2: Glycine + Tetrahydrofolate => Ammonia + 5,10-Methylenetetrahydrofolate. Glycine + Tetrahydrofolate + NAD+ <=> 5,10-Methylenetetrahydrofolate + Ammonia + CO2 + NADH + H+ (R01221, EC 1.4.1.27). Catalysed by glycine cleavage system P protein (glycine dehydrogenase): GCVP; dihydrolipoyl dehydrogenase: GCVL-1, LPMP_312470, LPMP_312480, GCVL-2; glycine cleavage system T protein (aminomethyltransferase): GCVT1; glycine cleavage system H protein: GCVH (LPMP_344580).

Further reactions
* L-Homoserine => O-Phospho-L-homoserine. ATP + L-Homoserine <=> ADP + O-Phospho-L-homoserine (R01771, EC 2.7.1.39). Catalysed by homoserine kinase: LPMP_303040.
* Glycine <=> L-Serine. 5,10-Methylenetetrahydrofolate + Glycine + H2O <=> Tetrahydrofolate + L-Serine (R00945, EC 2.1.2.1). Catalysed by glycine hydroxymethyltransferase: SHMT-S (LPMP_141300), SHMT-L (LPMP_282500).
* L-Serine + L-Homocysteine => L-Cystathionine. L-Serine + L-Homocysteine <=> L-Cystathionine + H2O (R01290, EC 4.2.1.22). Catalysed by cystathionine beta-synthase: CYSB (LPMP_170210).
* L-Serine <=> D-Serine (R00589, EC 5.1.1.18). Catalysed by serine racemase: LPMP_060700.
* L-Serine => L-Cysteine. L-Serine + Hydrogen sulfide <=> L-Cysteine + H2O (R00891, EC 4.2.1.22). Catalysed by cystathionine beta-synthase: CYSB.
* 2-Phospho-D-glycerate <=> 3-Phospho-D-glycerate (R01518, EC 5.4.2.12). Catalysed by 2,3-bisphosphoglycerate-independent phosphoglycerate mutase: PGAM (LPMP_356840).

Modules complete in this genome
* Glycine cleavage system (M00621)
